Tetrahydrofolate interconversion in Micromonospora palomenae

Class: One-carbon metabolism. Proteins placed by automatic annotation (unreviewed entries).

Member: glycine hydroxymethyltransferase (EC 2.1.2.1). Genes: glyA (FHX75_13259, A0A561VNN2), glyA (FHX75_11511, A0A561WU47)
  (6R)-5,10-methylene-5,6,7,8-tetrahydrofolate + glycine + H2O = (6S)-5,6,7,8-tetrahydrofolate + L-serine [RHEA:15481]
Member: methylenetetrahydrofolate reductase (NADH) (EC 1.5.1.54); methylenetetrahydrofolate reductase [NAD(P)H] (EC 1.5.1.20). Genes: FHX75_16207 (A0A561VFU6)
  (6S)-5-methyl-5,6,7,8-tetrahydrofolate + NAD(+) = (6R)-5,10-methylene-5,6,7,8-tetrahydrofolate + NADH + H(+) [RHEA:19821]
Member: methylenetetrahydrofolate dehydrogenase (NADP(+)) (EC 1.5.1.5); methenyltetrahydrofolate cyclohydrolase (EC 3.5.4.9). Genes: folD (FHX75_122012, A0A561VMZ9), folD (FHX75_111030, A0A561WVJ1)
  (6R)-5,10-methylene-5,6,7,8-tetrahydrofolate + NADP(+) = (6R)-5,10-methenyltetrahydrofolate + NADPH [RHEA:22812]
  (6R)-5,10-methenyltetrahydrofolate + H2O = (6R)-10-formyltetrahydrofolate + H(+) [RHEA:23700]
